Pathway: Circadian rhythm - fly - Branchiostoma belcheri (Belcher's lancelet)
KEGG pathway bbel04711
Organism: Branchiostoma belcheri (Belcher's lancelet) (Eukaryotes > Animals > other Chordates > Cephalochordates)
Projected from a reference pathway through KEGG orthologs, so not all of it need apply to this organism.
Class: Organismal Systems > Environmental adaptation

[Interactions and regulation (reference wiring, genes placed by orthology)]
109465250 [ATXN2] indirectly activates 109479609 [PER2].
109479609 [PER2] activates 109479609 [PER2].
109479609 [PER2] changes state to 109479609 [PER2].
109479609 [PER2] changes state to 109479609 [PER2].
109479609 [PER2] inhibits 109469139 [ARNTL].
109469139 [ARNTL] induces expression of 109479609 [PER2] and 109462423 [HLF]/109467999 [HLF]/109483814 [HLF].
109462423 [HLF]/109467999 [HLF]/109483814 [HLF] induces expression of 109469139 [ARNTL].

[Genes]
109469139: aryl hydrocarbon receptor nuclear translocator-like protein 1 [K02296]
109479609: period circadian protein 2 [K02633]
109470282: glycogen synthase kinase-3 beta-like isoform X1 [K03083; EC 2.7.11.26]
109462423: thyrotroph embryonic factor-like [K09057]
109467999: hepatic leukemia factor-like isoform X1 [K09057]
109483814: uncharacterized protein LOC109483814 [K09057]
109465250: ataxin-2 [K23625]
